Organism: Hydrogenibacillus schlegelii. Proteins placed by automatic annotation (unreviewed entries).

Sub-pathway: L-cysteine from L-serine
Step 1 of 2: serine O-acetyltransferase (EC 2.3.1.30). Genes: SA87_07680 (A0A132N7B5)
  L-serine + acetyl-CoA = O-acetyl-L-serine + CoA [RHEA:24560]
Step 2 of 2: cysteine synthase (EC 2.5.1.47). Genes: SA87_00225 (A0A132NB58), SA87_10050 (A0A132NBY5)
  O-acetyl-L-serine + hydrogen sulfide = L-cysteine + acetate [RHEA:14829]

Pathway: L-cysteine biosynthesis (amino-acid biosynthesis) in Hydrogenibacillus schlegelii.
